A KEGG organism pathway
Organism: Burkholderia thailandensis E254 (Prokaryotes > Bacteria > Betaproteobacteria > Burkholderia)
Projected from a reference pathway through KEGG orthologs, so not all of it need apply to this organism.

[Reaction sequence 1]
Step 1: 5-Phospho-alpha-D-ribose 1-diphosphate + L-Glutamine => 5-Phosphoribosylamine. 5-Phosphoribosylamine + Diphosphate + L-Glutamate <=> L-Glutamine + 5-Phospho-alpha-D-ribose 1-diphosphate + H2O (R01072, EC 2.4.2.14). Catalysed by amidophosphoribosyltransferase: purF (BTN_5465).
Step 2: 5-Phosphoribosylamine => 5'-Phosphoribosylglycinamide. ATP + 5-Phosphoribosylamine + Glycine <=> ADP + Orthophosphate + 5'-Phosphoribosylglycinamide (R04144, EC 6.3.4.13). Catalysed by phosphoribosylamine---glycine ligase: purD (BTN_2024).
Step 3: 5'-Phosphoribosylglycinamide => 5'-Phosphoribosyl-N-formylglycinamide. 10-Formyltetrahydrofolate + 5'-Phosphoribosylglycinamide <=> Tetrahydrofolate + 5'-Phosphoribosyl-N-formylglycinamide (R04325, EC 2.1.2.2). Catalysed by phosphoribosylglycinamide formyltransferase 1: purN (BTN_1780). Alternatively: Formate + ATP + 5'-Phosphoribosylglycinamide <=> ADP + Orthophosphate + 5'-Phosphoribosyl-N-formylglycinamide (R06974, EC 6.3.1.21). Catalysed by phosphoribosylglycinamide formyltransferase 2: purT (BTN_1988).
Step 4: 5'-Phosphoribosyl-N-formylglycinamide => 2-(Formamido)-N1-(5'-phosphoribosyl)acetamidine. ATP + 5'-Phosphoribosyl-N-formylglycinamide + L-Glutamine + H2O <=> ADP + Orthophosphate + 2-(Formamido)-N1-(5'-phosphoribosyl)acetamidine + L-Glutamate (R04463, EC 6.3.5.3). Catalysed by phosphoribosylformylglycinamidine synthase: purL (BTN_2952).
Step 5: 2-(Formamido)-N1-(5'-phosphoribosyl)acetamidine => Aminoimidazole ribotide. ATP + 2-(Formamido)-N1-(5'-phosphoribosyl)acetamidine <=> ADP + Orthophosphate + Aminoimidazole ribotide (R04208, EC 6.3.3.1). Catalysed by phosphoribosylformylglycinamidine cyclo-ligase: purM (BTN_379).
Step 6: Aminoimidazole ribotide => 5-Carboxyamino-1-(5-phospho-D-ribosyl)imidazole. ATP + Aminoimidazole ribotide + HCO3- <=> ADP + Orthophosphate + 5-Carboxyamino-1-(5-phospho-D-ribosyl)imidazole (R07404, EC 6.3.4.18). Catalysed by 5-(carboxyamino)imidazole ribonucleotide synthase: purK (BTN_1676).
Step 7: 5-Carboxyamino-1-(5-phospho-D-ribosyl)imidazole <=> 1-(5-Phospho-D-ribosyl)-5-amino-4-imidazolecarboxylate (R07405, EC 5.4.99.18). Catalysed by 5-(carboxyamino)imidazole ribonucleotide mutase: purE (BTN_1675).
Step 8: 1-(5-Phospho-D-ribosyl)-5-amino-4-imidazolecarboxylate <=> 1-(5'-Phosphoribosyl)-5-amino-4-(N-succinocarboxamide)-imidazole. ATP + 1-(5-Phospho-D-ribosyl)-5-amino-4-imidazolecarboxylate + L-Aspartate <=> ADP + Orthophosphate + 1-(5'-Phosphoribosyl)-5-amino-4-(N-succinocarboxamide)-imidazole (R04591, EC 6.3.2.6). Catalysed by phosphoribosylaminoimidazole-succinocarboxamide synthase: purC (BTN_1674).
Step 9: 1-(5'-Phosphoribosyl)-5-amino-4-(N-succinocarboxamide)-imidazole <=> 1-(5'-Phosphoribosyl)-5-amino-4-imidazolecarboxamide. 1-(5'-Phosphoribosyl)-5-amino-4-(N-succinocarboxamide)-imidazole <=> Fumarate + 1-(5'-Phosphoribosyl)-5-amino-4-imidazolecarboxamide (R04559, EC 4.3.2.2). Catalysed by adenylosuccinate lyase: purB (BTN_474).
Step 10: 1-(5'-Phosphoribosyl)-5-amino-4-imidazolecarboxamide => 1-(5'-Phosphoribosyl)-5-formamido-4-imidazolecarboxamide. 10-Formyltetrahydrofolate + 1-(5'-Phosphoribosyl)-5-amino-4-imidazolecarboxamide <=> Tetrahydrofolate + 1-(5'-Phosphoribosyl)-5-formamido-4-imidazolecarboxamide (R04560, EC 2.1.2.3). Catalysed by phosphoribosylaminoimidazolecarboxamide formyltransferase / IMP cyclohydrolase: purH (BTN_445).
Step 11: 1-(5'-Phosphoribosyl)-5-formamido-4-imidazolecarboxamide <=> IMP. IMP + H2O <=> 1-(5'-Phosphoribosyl)-5-formamido-4-imidazolecarboxamide (R01127, EC 3.5.4.10). Catalysed by phosphoribosylaminoimidazolecarboxamide formyltransferase / IMP cyclohydrolase: purH.

[Reaction sequence 2 (genes listed for only part of it)]
Step 1: AMP => IMP. Reaction R00181. No gene is listed for this step.
Step 2: IMP => Inosine. IMP + H2O <=> Inosine + Orthophosphate (R01126, EC 3.1.3.5). Catalysed by 5'/3'-nucleotidase: surE (BTN_2868).
Step 3: From the substrate of step 1: AMP => Adenosine. AMP + H2O <=> Adenosine + Orthophosphate (R00183, EC 3.1.3.5). Catalysed by 5'/3'-nucleotidase: surE.
Step 4: Adenosine => Inosine. Adenosine + H2O <=> Inosine + Ammonia (R01560, EC 3.5.4.4). Catalysed by purine-nucleoside/S-methyl-5'-thioadenosine phosphorylase / adenosine deaminase: BTN_2837.
Step 5: Inosine <=> Hypoxanthine. Inosine + Orthophosphate <=> Hypoxanthine + alpha-D-Ribose 1-phosphate (R01863, EC 2.4.2.1). Catalysed by purine-nucleoside/S-methyl-5'-thioadenosine phosphorylase / adenosine deaminase: BTN_2837.
Step 6: Hypoxanthine => Xanthine. Hypoxanthine + NAD+ + H2O <=> Xanthine + NADH + H+ (R01768, EC 1.17.1.4). Catalysed by xanthine dehydrogenase small subunit: xdhA (BTN_287); xanthine dehydrogenase large subunit: xdhB (BTN_286).
Step 7: Xanthine => Urate. Xanthine + NAD+ + H2O <=> Urate + NADH + H+ (R02103, EC 1.17.1.4). Catalysed by xanthine dehydrogenase small subunit: xdhA; xanthine dehydrogenase large subunit: xdhB.

[Reaction sequence 3]
Step 1: IMP => Xanthosine 5'-phosphate. IMP + NAD+ + H2O <=> Xanthosine 5'-phosphate + NADH + H+ (R01130, EC 1.1.1.205). Catalysed by IMP dehydrogenase: guaB (BTN_3027).
Step 2: Xanthosine 5'-phosphate => GMP. ATP + Xanthosine 5'-phosphate + Ammonia <=> AMP + Diphosphate + GMP (R01230, EC 6.3.5.2). Catalysed by GMP synthase (glutamine-hydrolysing): BTN_1023, guaA (BTN_3025). Alternatively: ATP + Xanthosine 5'-phosphate + L-Glutamine + H2O <=> AMP + Diphosphate + GMP + L-Glutamate (R01231, EC 6.3.5.2). Catalysed by GMP synthase (glutamine-hydrolysing): BTN_1023, guaA.
Step 3: GMP <=> GDP. ATP + GMP <=> ADP + GDP (R00332, EC 2.7.4.8). Catalysed by guanylate kinase: gmk (BTN_129).
Step 4: GDP <=> GTP. ATP + GDP <=> ADP + GTP (R00330, EC 2.7.4.6). Catalysed by nucleoside-diphosphate kinase: BTN_2860.

[Reaction sequence 4]
Step 1: IMP => N6-(1,2-Dicarboxyethyl)-AMP. GTP + IMP + L-Aspartate <=> GDP + Orthophosphate + N6-(1,2-Dicarboxyethyl)-AMP (R01135, EC 6.3.4.4). Catalysed by adenylosuccinate synthase: purA (BTN_2846), BTN_4410.
Step 2: N6-(1,2-Dicarboxyethyl)-AMP => AMP. N6-(1,2-Dicarboxyethyl)-AMP <=> Fumarate + AMP (R01083, EC 4.3.2.2). Catalysed by adenylosuccinate lyase: purB.
Step 3: AMP <=> ADP. ATP + AMP <=> 2 ADP (R00127, EC 2.7.4.3). Catalysed by adenylate kinase: adk (BTN_1746).
Step 4: ADP <=> ATP. ATP + NDP <=> ADP + Nucleoside triphosphate (R00331, EC 2.7.4.6). Catalysed by nucleoside-diphosphate kinase: BTN_2860.

[Reaction sequence 5]
Step 1: ADP => dADP. dADP + Thioredoxin disulfide + H2O <=> Thioredoxin + ADP (R02017, EC 1.17.4.1). Catalysed by ribonucleoside-diphosphate reductase alpha chain: BTN_4343, BTN_4725, BTN_538; ribonucleoside-diphosphate reductase beta chain: BTN_537.
Step 2: dADP <=> dATP. ATP + dADP <=> ADP + dATP (R01137, EC 2.7.4.6). Catalysed by nucleoside-diphosphate kinase: BTN_2860.
Step 3: New starting compound: GDP => dGDP. dGDP + Thioredoxin disulfide + H2O <=> GDP + Thioredoxin (R02019, EC 1.17.4.1). Catalysed by ribonucleoside-diphosphate reductase alpha chain: BTN_4343, BTN_4725, BTN_538; ribonucleoside-diphosphate reductase beta chain: BTN_537.
Step 4: dGDP <=> dGTP. ATP + dGDP <=> ADP + dGTP (R01857, EC 2.7.4.6). Catalysed by nucleoside-diphosphate kinase: BTN_2860.
Step 5: New starting compound: CDP => dCDP. dCDP + Thioredoxin disulfide + H2O <=> Thioredoxin + CDP (R02024, EC 1.17.4.1). Catalysed by ribonucleoside-diphosphate reductase alpha chain: BTN_4343, BTN_4725, BTN_538; ribonucleoside-diphosphate reductase beta chain: BTN_537.
Step 6: dCDP => dCTP. ATP + dCDP <=> ADP + dCTP (R02326, EC 2.7.4.6). Catalysed by nucleoside-diphosphate kinase: BTN_2860.
Step 7: New starting compound: UDP => dUDP. dUDP + Thioredoxin disulfide + H2O <=> Thioredoxin + UDP (R02018, EC 1.17.4.1). Catalysed by ribonucleoside-diphosphate reductase alpha chain: BTN_4343, BTN_4725, BTN_538; ribonucleoside-diphosphate reductase beta chain: BTN_537.
Step 8: dUDP => dUTP. ATP + dUDP <=> ADP + dUTP (R02331, EC 2.7.4.6). Catalysed by nucleoside-diphosphate kinase: BTN_2860.

[Reaction sequence 6]
Step 1: GMP => Guanosine. GMP + H2O <=> Guanosine + Orthophosphate (R01227, EC 3.1.3.5). Catalysed by 5'/3'-nucleotidase: surE.
Step 2: Guanosine <=> Guanine. Guanosine + Orthophosphate <=> Guanine + alpha-D-Ribose 1-phosphate (R02147, EC 2.4.2.1). Catalysed by purine-nucleoside/S-methyl-5'-thioadenosine phosphorylase / adenosine deaminase: BTN_2837.
Step 3: Guanine => Xanthine. Guanine + H2O <=> Xanthine + Ammonia (R01676, EC 3.5.4.3). Catalysed by guanine deaminase: guaD (BTN_104).
Step 4: Xanthine => Urate. Reaction R02103 (xdhA, xdhB), as in step 7 of reaction sequence 2.

[Reaction sequence 7 (genes listed for only part of it)]
Step 1: Xanthine => Urate. Reaction R02103 (xdhA, xdhB), as in step 7 of reaction sequence 2.
Step 2: Urate => 5-Hydroxyisourate. Reaction R02106 or R09514. No gene is listed for this step.
Step 3: 5-Hydroxyisourate => 5-Hydroxy-2-oxo-4-ureido-2,5-dihydro-1H-imidazole-5-carboxylate. 5-Hydroxyisourate + H2O <=> 5-Hydroxy-2-oxo-4-ureido-2,5-dihydro-1H-imidazole-5-carboxylate (R06601, EC 3.5.2.17). Catalysed by 5-hydroxyisourate hydrolase: uraH (BTN_3010).
Step 4: 5-Hydroxy-2-oxo-4-ureido-2,5-dihydro-1H-imidazole-5-carboxylate => (S)-Allantoin. 5-Hydroxy-2-oxo-4-ureido-2,5-dihydro-1H-imidazole-5-carboxylate <=> (S)-Allantoin + CO2 (R06604, EC 4.1.1.97). Catalysed by 2-oxo-4-hydroxy-4-carboxy-5-ureidoimidazoline decarboxylase: uraD (BTN_3016).
Step 5: (S)-Allantoin <=> Allantoate. (S)-Allantoin + H2O <=> Allantoate (R02425, EC 3.5.2.5). Catalysed by allantoinase: BTN_3017.
Step 6: Allantoate <=> Urea. Allantoate + H2O <=> (S)-Ureidoglycolate + Urea (R02422, EC 3.5.3.4). Catalysed by allantoicase: alc (BTN_3015), alc (BTN_491).

[Further reactions]
D-Ribose 5-phosphate => 5-Phospho-alpha-D-ribose 1-diphosphate. ATP + D-Ribose 5-phosphate <=> AMP + 5-Phospho-alpha-D-ribose 1-diphosphate (R01049, EC 2.7.6.1). Catalysed by ribose-phosphate pyrophosphokinase: prs (BTN_1486), prs (BTN_3374).
1-(5'-Phosphoribosyl)-5-amino-4-imidazolecarboxamide <=> 5-Amino-4-imidazolecarboxyamide. 1-(5'-Phosphoribosyl)-5-amino-4-imidazolecarboxamide + Diphosphate <=> 5-Amino-4-imidazolecarboxyamide + 5-Phospho-alpha-D-ribose 1-diphosphate (R04378, EC 2.4.2.7). Catalysed by adenine phosphoribosyltransferase: apt (BTN_1505).
AMP => Adenine. AMP + H2O <=> Adenine + D-Ribose 5-phosphate (R00182, EC 3.2.2.4). Catalysed by AMP nucleosidase: amn (BTN_5384).
Adenine => Hypoxanthine. Adenine + H2O <=> Hypoxanthine + Ammonia (R01244, EC 3.5.4.2). Catalysed by adenine deaminase: add (BTN_102).
Hypoxanthine => IMP. IMP + Diphosphate <=> Hypoxanthine + 5-Phospho-alpha-D-ribose 1-diphosphate (R01132, EC 2.4.2.8). Catalysed by hypoxanthine phosphoribosyltransferase: BTN_543.
dAMP <=> dADP. ATP + dAMP <=> ADP + dADP (R01547, EC 2.7.4.3). Catalysed by adenylate kinase: adk.
dAMP <=> Deoxyadenosine. dAMP + H2O <=> Deoxyadenosine + Orthophosphate (R02088, EC 3.1.3.5). Catalysed by 5'/3'-nucleotidase: surE.
AMP <=> Adenine. AMP + Diphosphate <=> Adenine + 5-Phospho-alpha-D-ribose 1-diphosphate (R00190, EC 2.4.2.7). Catalysed by adenine phosphoribosyltransferase: apt.
Adenosine <=> AMP. ATP + Adenosine <=> ADP + AMP (R00185, EC 2.7.1.20). Catalysed by adenosine kinase: BTN_534.
Adenosine <=> Adenine. Adenosine + Orthophosphate <=> Adenine + alpha-D-Ribose 1-phosphate (R01561, EC 2.4.2.1). Catalysed by purine-nucleoside/S-methyl-5'-thioadenosine phosphorylase / adenosine deaminase: BTN_2837.
Xanthine => Xanthosine 5'-phosphate. Xanthosine 5'-phosphate + Diphosphate <=> Xanthine + 5-Phospho-alpha-D-ribose 1-diphosphate (R02142, EC 2.4.2.8). Catalysed by hypoxanthine phosphoribosyltransferase: BTN_543.
Xanthosine 5'-phosphate => Xanthosine. Xanthosine 5'-phosphate + H2O <=> Xanthosine + Orthophosphate (R02719, EC 3.1.3.5). Catalysed by 5'/3'-nucleotidase: surE.
(S)-Allantoin <=> (R)(-)-Allantoin (R03925, EC 5.1.99.3). Catalysed by allantoin racemase: BTN_3018.
(S)-Ureidoglycolate <=> Urea + Glyoxylate. (S)-Ureidoglycolate <=> Glyoxylate + Urea (R00776, EC 4.3.2.3). Catalysed by ureidoglycolate lyase: BTN_490; ureidoglycolate lyase: BTN_4610.
Urea => HCO3- + Ammonia. Urea + 2 H2O <=> HCO3- + 2 Ammonia (R13420, EC 3.5.1.5). Catalysed by urease subunit alpha: ureC (BTN_218); urease subunit beta: ureB (BTN_217); urease subunit gamma: ureA (BTN_216).
Carbamoyl phosphate => HCO3- + Ammonia. ATP + Ammonia + HCO3- <=> ADP + Carbamoyl phosphate + H2O (R00150, EC 2.7.2.2). Catalysed by carbamate kinase: arcC (BTN_2702).
P1,P4-Bis(5'-adenosyl)tetraphosphate => ADP. P1,P4-Bis(5'-adenosyl)tetraphosphate + H2O <=> 2 ADP (R00125, EC 3.6.1.41). Catalysed by bis(5'-nucleosyl)-tetraphosphatase (symmetrical): apaH (BTN_246).
ATP => 3',5'-Cyclic AMP. ATP <=> 3',5'-Cyclic AMP + Diphosphate (R00089, EC 4.6.1.1). Catalysed by adenylate cyclase: BTN_1626.
3',5'-Cyclic AMP => AMP. 3',5'-Cyclic AMP + H2O <=> AMP (R00191, EC 3.1.4.53). Catalysed by 3',5'-cyclic-AMP phosphodiesterase: BTN_2173.
ATP => dATP. ATP + Formate <=> dATP + CO2 + H2O (R11634, EC 1.1.98.6). Catalysed by ribonucleoside-triphosphate reductase (formate): nrdD (BTN_3274).
Guanine => GMP. GMP + Diphosphate <=> Guanine + 5-Phospho-alpha-D-ribose 1-diphosphate (R01229, EC 2.4.2.8). Catalysed by hypoxanthine phosphoribosyltransferase: BTN_543.
dGTP => dGMP. dGTP + H2O <=> dGMP + Diphosphate (R01855, EC 3.6.1.-). Catalysed by XTP/dITP diphosphohydrolase: rdgB (BTN_132).
dGMP <=> Deoxyguanosine. dGMP + H2O <=> Deoxyguanosine + Orthophosphate (R01968, EC 3.1.3.5). Catalysed by 5'/3'-nucleotidase: surE.
dGMP <=> dGDP. ATP + dGMP <=> ADP + dGDP (R02090, EC 2.7.4.8). Catalysed by guanylate kinase: gmk.
N6-Succino-2-amino-2'-deoxyadenylate => dZMP. N6-Succino-2-amino-2'-deoxyadenylate <=> dZMP + Fumarate (R12851, EC 4.3.2.2). Catalysed by adenylosuccinate lyase: purB.
dZMP => dZDP. dZMP + ATP <=> dZDP + ADP (R12852, EC 2.7.4.8). Catalysed by guanylate kinase: gmk.
dZDP => dZTP. dZDP + ATP <=> dZTP + ADP (R12853, EC 2.7.4.6). Catalysed by nucleoside-diphosphate kinase: BTN_2860.
dGTP => Deoxyguanosine. dGTP + H2O <=> Deoxyguanosine + Triphosphate (R01856, EC 3.1.5.1). Catalysed by dGTPase: dgt (BTN_726).
GTP => Guanosine 3'-diphosphate 5'-triphosphate. ATP + GTP <=> AMP + Guanosine 3'-diphosphate 5'-triphosphate (R00429, EC 2.7.6.5). Catalysed by GTP pyrophosphokinase: BTN_2501; GTP diphosphokinase / guanosine-3',5'-bis(diphosphate) 3'-diphosphatase: BTN_127.
Guanosine 3'-diphosphate 5'-triphosphate <=> Guanosine 3',5'-bis(diphosphate). Guanosine 3'-diphosphate 5'-triphosphate + H2O <=> Guanosine 3',5'-bis(diphosphate) + Orthophosphate (R03409, EC 3.6.1.11, 3.6.1.40). Catalysed by exopolyphosphatase / guanosine-5'-triphosphate,3'-diphosphate pyrophosphatase: BTN_2244.
Guanosine 3',5'-bis(diphosphate) <=> GDP. Guanosine 3',5'-bis(diphosphate) + H2O <=> GDP + Diphosphate (R00336, EC 3.1.7.2). Catalysed by GTP diphosphokinase / guanosine-3',5'-bis(diphosphate) 3'-diphosphatase: BTN_127.
GTP => 3',5'-Cyclic GMP. GTP <=> 3',5'-Cyclic GMP + Diphosphate (R00434, EC 4.6.1.1). Catalysed by adenylate cyclase: BTN_1626.
GTP => dGTP. GTP + Formate <=> dGTP + CO2 + H2O (R11633, EC 1.1.98.6). Catalysed by ribonucleoside-triphosphate reductase (formate): nrdD.
IDP <=> ITP. ATP + IDP <=> ADP + ITP (R00722, EC 2.7.4.6). Catalysed by nucleoside-diphosphate kinase: BTN_2860.
ITP => IMP. ITP + H2O <=> IMP + Diphosphate (R00720, EC 3.6.1.66). Catalysed by XTP/dITP diphosphohydrolase: rdgB.
ADP-ribose => D-Ribose 5-phosphate. ADP-ribose + H2O <=> AMP + D-Ribose 5-phosphate (R01054, EC 3.6.1.13, 3.6.1.-). Catalysed by ADP-ribose diphosphatase: BTN_2088.
alpha-D-Ribose 1-phosphate <=> D-Ribose 5-phosphate (R01057, EC 5.4.2.2). Catalysed by phosphomannomutase / phosphoglucomutase: BTN_225.
XTP => Xanthosine 5'-phosphate. XTP + H2O <=> Xanthosine 5'-phosphate + Diphosphate (R02720, EC 3.6.1.66). Catalysed by XTP/dITP diphosphohydrolase: rdgB.
dIDP <=> dITP. ATP + dIDP <=> ADP + dITP (R03530, EC 2.7.4.6). Catalysed by nucleoside-diphosphate kinase: BTN_2860.
dITP => 2'-Deoxyinosine 5'-phosphate. dITP + H2O <=> 2'-Deoxyinosine 5'-phosphate + Diphosphate (R03531, EC 3.6.1.66). Catalysed by XTP/dITP diphosphohydrolase: rdgB.
2',3'-Cyclic AMP => 3'-AMP. 2',3'-Cyclic AMP + H2O <=> 3'-AMP (R03537, EC 3.1.4.16). Catalysed by 2',3'-cyclic-nucleotide 2'-phosphodiesterase / 3'-nucleotidase: cpdB (BTN_1385).
3'-AMP => Adenosine. 3'-AMP + H2O <=> Adenosine + Orthophosphate (R01562, EC 3.1.3.6). Catalysed by 2',3'-cyclic-nucleotide 2'-phosphodiesterase / 3'-nucleotidase: cpdB; 5'/3'-nucleotidase: surE.
2',3'-Cyclic GMP => Guanosine 3'-phosphate. 2',3'-Cyclic GMP + H2O <=> Guanosine 3'-phosphate (R05135, EC 3.1.4.16). Catalysed by 2',3'-cyclic-nucleotide 2'-phosphodiesterase / 3'-nucleotidase: cpdB.
Guanosine 3'-phosphate => Guanosine. Guanosine 3'-phosphate + H2O <=> Guanosine + Orthophosphate (R02148, EC 3.1.3.6). Catalysed by 2',3'-cyclic-nucleotide 2'-phosphodiesterase / 3'-nucleotidase: cpdB; 5'/3'-nucleotidase: surE.
Sulfate => Adenylyl sulfate. ATP + Sulfate <=> Diphosphate + Adenylyl sulfate (R00529, EC 2.7.7.4). Catalysed by sulfate adenylyltransferase subunit 1: cysN (BTN_1829); sulfate adenylyltransferase subunit 2: cysD (BTN_1828), cysD (BTN_3115).
Adenylyl sulfate => 3'-Phosphoadenylyl sulfate. ATP + Adenylyl sulfate <=> ADP + 3'-Phosphoadenylyl sulfate (R00509, EC 2.7.1.25). Catalysed by adenylylsulfate kinase: cysC (BTN_3131), cysC (BTN_3267), cysC (BTN_5232).

[Compounds on the reference map, across all species]
ATP; ADP; CO2; Ammonia; AMP; GDP; Glycine; DNA; GTP; RNA; Glyoxylate; 3'-Phosphoadenylyl sulfate; Adenosine 3',5'-bisphosphate; Sulfate; L-Glutamine; ITP; Urea; IDP; D-Ribose 5-phosphate; 5-Phospho-alpha-D-ribose 1-diphosphate; IMP; dATP; GMP; Adenine; Carbamoyl phosphate; dADP; Oxalate; Adenosine; Adenylyl sulfate; Guanine; Hypoxanthine; dGTP; HCO3-; Inosine; ADP-ribose; Deoxyguanosine; dAMP; dGDP; dGMP; Urate; Xanthine; Guanosine; Allantoate; Deoxyadenosine; 3',5'-Cyclic AMP; (S)-Ureidoglycolate; alpha-D-Ribose 1-phosphate; Xanthosine 5'-phosphate; XTP; Oxalureate; 3',5'-Cyclic GMP; Guanosine 3',5'-bis(diphosphate); P1,P4-Bis(5'-adenosyl)tetraphosphate; P1,P4-Bis(5'-guanosyl) tetraphosphate; dIDP; dITP; 3'-AMP; Oxamate; Xanthosine; (S)-Ureidoglycine; (R)(-)-Allantoin; (S)-Allantoin; 2',3'-Cyclic AMP; N-Formiminoglycine; 5-Phosphoribosylamine; Aminoimidazole ribotide; Adenosine tetraphosphate; Inosine 5'-tetraphosphate; N6-(1,2-Dicarboxyethyl)-AMP; 5'-Phosphoribosylglycinamide; 5-Amino-4-imidazolecarboxyamide; 5'-Phosphoribosyl-N-formylglycinamide; P1,P4-Bis(5'-xanthosyl) tetraphosphate; Guanosine 3'-diphosphate 5'-triphosphate; 2-(Formamido)-N1-(5'-phosphoribosyl)acetamidine; 1-(5'-Phosphoribosyl)-5-amino-4-imidazolecarboxamide; 1-(5'-Phosphoribosyl)-5-formamido-4-imidazolecarboxamide; 1-(5-Phospho-D-ribosyl)-5-amino-4-imidazolecarboxylate; 1-(5'-Phosphoribosyl)-5-amino-4-(N-succinocarboxamide)-imidazole; 5-Aminoimidazole; Deoxyinosine; Urate-3-ribonucleoside; 5-Ureido-4-imidazole carboxylate; 5-Amino-4-imidazole carboxylate; Acetyl adenylate; Guanosine 3'-phosphate; 2',3'-Cyclic GMP; Imidazolone; 2'-Deoxyinosine 5'-phosphate; P1,P3-Bis(5'-adenosyl) triphosphate; 5'-Benzoylphosphoadenosine; 5'-Butyrylphosphoinosine; 5-Hydroxyisourate; 5-Hydroxy-2-oxo-4-ureido-2,5-dihydro-1H-imidazole-5-carboxylate; 5-Carboxyamino-1-(5-phospho-D-ribosyl)imidazole; N6-Succino-2-amino-2'-deoxyadenylate; dZMP; dZDP; dZTP; 8-Hydroxyadenine; 2,8-Dihydroxyadenine

This pathway is Purine metabolism - Burkholderia thailandensis E254.
KEGG pathway bthe00230
Class: Metabolism > Nucleotide metabolism

[Modules complete in this genome]
De novo purine biosynthesis, PRPP + glutamine => IMP (M00048)
Adenine ribonucleotide biosynthesis, IMP => ADP,ATP (M00049)
Guanine ribonucleotide biosynthesis, IMP => GDP,GTP (M00050)
Deoxyribonucleotide biosynthesis, ADP/GDP/CDP/UDP => dATP/dGTP/dCTP/dUTP (M00053)
PRPP biosynthesis, ribose-5P => PRPP (M00005)
Guanine ribonucleotide degradation, GMP => Urate (M00959)
Adenine ribonucleotide degradation, AMP => Urate (M00958)

[Related pathways]
Pentose phosphate pathway; Arginine biosynthesis; Alanine, aspartate and glutamate metabolism; Glycine, serine and threonine metabolism; Histidine metabolism; Glyoxylate and dicarboxylate metabolism; Thiamine metabolism; Riboflavin metabolism; Folate biosynthesis
